Organism: Natrialba aegyptia DSM 13077. Proteins placed by automatic annotation (unreviewed entries).

Sub-pathway: menaquinol from 1,4-dihydroxy-2-naphthoate
Step 1 of 2: 1,4-dihydroxy-2-naphthoate polyprenyltransferase (EC 2.5.1.74). Genes: menA (C480_00905, M0BJH5)
  an all-trans-polyprenyl diphosphate + 1,4-dihydroxy-2-naphthoate + H(+) = a 2-demethylmenaquinol + CO2 + diphosphate [RHEA:26478]

Not placed at a step:
Member: o-succinylbenzoate synthase (EC 4.2.1.113). Genes: menC (C480_00910, M0BLH1)
  (1R,6R)-6-hydroxy-2-succinyl-cyclohexa-2,4-diene-1-carboxylate = 2-succinylbenzoate + H2O [RHEA:10196]
Member: 2-succinyl-5-enolpyruvyl-6-hydroxy-3-cyclohexene-1-carboxylic-acid synthase (EC 2.2.1.9). Genes: menD (C480_00860, M0BLG0)
  isochorismate + 2-oxoglutarate + H(+) = 5-enolpyruvoyl-6-hydroxy-2-succinyl-cyclohex-3-ene-1-carboxylate + CO2 [RHEA:25593]
Member: 1,4-dihydroxy-2-naphthoyl-CoA synthase (EC 4.1.3.36). Genes: menB (C480_00890, M0BHW9)
  2-succinylbenzoyl-CoA + H(+) = 1,4-dihydroxy-2-naphthoyl-CoA + H2O [RHEA:26562]

Pathway: menaquinone biosynthesis (quinol/quinone metabolism) in Natrialba aegyptia DSM 13077.
